MapMan bin: RNA biosynthesis > RNA polymerase II-dependent transcription > upstream transcription pausing > regulatory protein (BDR)
Species: Sequoiadendron giganteum
Database: MapMan bin assignment (PLAZA 5.0)
Identifier: 15.3.7.1
Parent bin: RNA biosynthesis > RNA polymerase II-dependent transcription > upstream transcription pausing

Genes assigned to this bin (1):
- SEGI_27893
